# Homologous recombination - Acinetobacter bouvetii
KEGG pathway abou03440
Organism: Acinetobacter bouvetii (Prokaryotes > Bacteria > other Gammaproteobacteria > Acinetobacter)
The steps and any description are KEGG's general ones. This genome's genes are matched to them by orthology.
Class: Genetic Information Processing > Replication and repair

Genes:
- recJ (ACBO_29680): ssDNA exonuclease, 5'--> 3' specific, Mg dependent [K07462; EC 3.1.-.-]
- ACBO_29360: hypothetical protein [K03111]
- recF (ACBO_00030): DNA replication and repair protein RecF [K03629]
- recO (ACBO_20550): DNA repair protein RecO [K03584]
- recR (ACBO_17870): recombination protein RecR [K06187]
- recA (ACBO_13860): protein RecA [K03553]
- polA (ACBO_25720): DNA polymerase I [K02335; EC 2.7.7.7]
- ruvA (ACBO_20980): Holliday junction ATP-dependent DNA helicase RuvA [K03550]
- ruvB (ACBO_20990): Holliday junction ATP-dependent DNA helicase RuvB [K03551; EC 5.6.2.4]
- ruvC (ACBO_11940): crossover junction endodeoxyribonuclease RuvC [K01159; EC 3.1.21.10]
- recG (ACBO_03750): ATP-dependent DNA helicase RecG [K03655; EC 5.6.2.4]
- ACBO_28260: hypothetical protein [K03582; EC 3.1.11.5]
- recC (ACBO_28270): RecBCD enzyme subunit RecC [K03583; EC 3.1.11.5]
- recD (ACBO_28250): RecBCD enzyme subunit RecD [K03581; EC 3.1.11.5]
- dnaE (ACBO_13490): DNA-directed DNA polymerase [K02337; EC 2.7.7.7]
- ACBO_00020: hypothetical protein [K02338; EC 2.7.7.7]
- dnaX (ACBO_18910): DNA polymerase III subunit gamma/tau [K02343; EC 2.7.7.7]
- holA (ACBO_26360): DNA polymerase III subunit delta [K02340; EC 2.7.7.7]
- holB (ACBO_19430): DNA polymerase III subunit delta' [K02341; EC 2.7.7.7]
- dnaQ (ACBO_22210): ribonuclease H [K14159; EC 3.1.26.4, 2.7.7.7]
- holC (ACBO_02060): DNA polymerase III subunit chi [K02339; EC 2.7.7.7]
- priA (ACBO_28130): primosomal protein N' [K04066; EC 5.6.2.4]
